Protoheme biosynthesis in Candidatus Methylopumilus planktonicus

Class: Porphyrin-containing compound metabolism. Proteins placed by automatic annotation (unreviewed entries).

Sub-pathway: protoheme from protoporphyrin-IX
Step 1 of 1: protoporphyrin ferrochelatase (EC 4.98.1.1); coproporphyrin ferrochelatase (EC 4.99.1.9). Genes: hemH (BN1208_1044, A0A0D6EW41)
  heme b + 2 H(+) = protoporphyrin IX + Fe(2+) [RHEA:22584]
  Fe-coproporphyrin III + 2 H(+) = coproporphyrin III + Fe(2+) [RHEA:49572]
